MapMan bin: Protein biosynthesis > ribosome biogenesis > small ribosomal subunit (SSU) > SSU proteome > component RPS7
Species: Amborella trichopoda
Database: MapMan bin assignment (PLAZA 5.0)
Identifier: 17.1.3.1.8
Parent bin: Protein biosynthesis > ribosome biogenesis > small ribosomal subunit (SSU) > SSU proteome

Genes assigned to this bin (2):
- ATR0584G161
- ATR0705G025
